A KEGG organism pathway
Organism: Elizabethkingia ursingii (Prokaryotes > Bacteria > Bacteroidota > Elizabethkingia)
The steps and any description are KEGG's general ones. This genome's genes are matched to them by orthology.

[Reactions]
Daidzin => Daidzein. Daidzin + H2O <=> Daidzein + beta-D-Glucose (R13051, EC 3.2.1.21). Catalysed by beta-glucosidase: BBD34_03830, BBD34_05490, BBD34_06170, BBD34_15030; beta-glucosidase: BBD34_03010.
Genistin => Genistein. Genistin + H2O <=> Genistein + beta-D-Glucose (R13052, EC 3.2.1.21). Catalysed by beta-glucosidase: BBD34_03830, BBD34_05490, BBD34_06170, BBD34_15030; beta-glucosidase: BBD34_03010.
Isoquercitrin => Quercetin. Isoquercitrin + H2O <=> Quercetin + beta-D-Glucose (R13065, EC 3.2.1.21). Catalysed by beta-glucosidase: BBD34_03830, BBD34_05490, BBD34_06170, BBD34_15030; beta-glucosidase: BBD34_03010.
Naringenin 7-O-beta-D-glucoside => Naringenin. Naringenin 7-O-beta-D-glucoside + H2O <=> Naringenin + beta-D-Glucose (R13081, EC 3.2.1.21). Catalysed by beta-glucosidase: BBD34_03830, BBD34_05490, BBD34_06170, BBD34_15030; beta-glucosidase: BBD34_03010.

This pathway is Degradation of flavonoids - Elizabethkingia ursingii.
KEGG pathway ego00946
Class: Metabolism > Biosynthesis of other secondary metabolites
